Organism: Spirodela polyrhiza
Source: MapMan bin assignment (PLAZA 5.0)

Genes assigned to this bin (1):
- Spipo8G0066600

MapMan bin: Redox homeostasis > ascorbate-based redox regulation > ascorbate metabolism > L-galactose biosynthesis pathway > phosphomannose isomerase (PMI)
Identifier: 10.5.6.1.1
Parent bin: Redox homeostasis > ascorbate-based redox regulation > ascorbate metabolism > L-galactose biosynthesis pathway
